A KEGG organism pathway
Organism: Zonotrichia albicollis (white-throated sparrow) (Eukaryotes > Animals > Birds > Passeriformes)
Projected from a reference pathway through KEGG orthologs, so not all of it need apply to this organism.

[Reaction sequence 1]
Step 1: Pyruvate + Thiamin diphosphate => 2-(alpha-Hydroxyethyl)thiamine diphosphate. Pyruvate + Thiamin diphosphate <=> 2-(alpha-Hydroxyethyl)thiamine diphosphate + CO2 (R00014, EC 1.2.4.1). Catalysed by pyruvate dehydrogenase E1 component subunit alpha: PDHA1 (102065202); pyruvate dehydrogenase E1 component subunit beta: PDHB (102074053).
Step 2: 2-(alpha-Hydroxyethyl)thiamine diphosphate + Enzyme N6-(lipoyl)lysine <=> [Dihydrolipoyllysine-residue acetyltransferase] S-acetyldihydrolipoyllysine + Thiamin diphosphate (R03270, EC 1.2.4.1). Catalysed by pyruvate dehydrogenase E1 component subunit alpha: PDHA1; pyruvate dehydrogenase E1 component subunit beta: PDHB.
Step 3: [Dihydrolipoyllysine-residue acetyltransferase] S-acetyldihydrolipoyllysine <=> Acetyl-CoA + Enzyme N6-(dihydrolipoyl)lysine. Acetyl-CoA + Enzyme N6-(dihydrolipoyl)lysine <=> CoA + [Dihydrolipoyllysine-residue acetyltransferase] S-acetyldihydrolipoyllysine (R02569, EC 2.3.1.12). Catalysed by pyruvate dehydrogenase E2 component (dihydrolipoyllysine-residue acetyltransferase): DLAT (102067759).
- Alternative to steps 1-3: Pyruvate => Acetyl-CoA. Pyruvate + CoA + NAD+ <=> Acetyl-CoA + CO2 + NADH + H+ (R00209, EC 1.2.1.104). Catalysed by pyruvate dehydrogenase E1 component subunit alpha: PDHA1; pyruvate dehydrogenase E1 component subunit beta: PDHB; dihydrolipoyl dehydrogenase: DLD (102071694); pyruvate dehydrogenase E2 component (dihydrolipoyllysine-residue acetyltransferase): DLAT.
Step 4: Enzyme N6-(dihydrolipoyl)lysine <=> Enzyme N6-(lipoyl)lysine. Enzyme N6-(dihydrolipoyl)lysine + NAD+ <=> Enzyme N6-(lipoyl)lysine + NADH + H+ (R07618, EC 1.8.1.4). Catalysed by dihydrolipoyl dehydrogenase: DLD.

[Reaction sequence 2 (genes listed for only part of it)]
Step 1: Acetyl-CoA + Oxaloacetate <=> Citrate. Reaction R00351. No gene is listed for this step.
Step 2: Citrate <=> Isocitrate. Citrate <=> cis-Aconitate + H2O (R01325, EC 4.2.1.3). Catalysed by aconitate hydratase: ACO2 (102072598), ACO1 (102062665). Then: Isocitrate <=> cis-Aconitate + H2O (R01900, EC 4.2.1.3). Catalysed by aconitate hydratase: ACO2, ACO1. Alternatively: Citrate <=> Isocitrate (R01324, EC 4.2.1.3). Catalysed by aconitate hydratase: ACO2, ACO1.
Step 3: Isocitrate => 2-Oxoglutarate. Isocitrate + NADP+ <=> Oxalosuccinate + NADPH + H+ (R01899, EC 1.1.1.42). Catalysed by isocitrate dehydrogenase: IDH1 (102065458), IDH2 (102065808). Then: Oxalosuccinate <=> 2-Oxoglutarate + CO2 (R00268, EC 1.1.1.42). Catalysed by isocitrate dehydrogenase: IDH1, IDH2. Alternatively: Isocitrate + NADP+ <=> 2-Oxoglutarate + CO2 + NADPH + H+ (R00267, EC 1.1.1.42). Catalysed by isocitrate dehydrogenase: IDH1, IDH2. Alternatively: Isocitrate + NAD+ <=> 2-Oxoglutarate + CO2 + NADH + H+ (R00709, EC 1.1.1.41). Catalysed by isocitrate dehydrogenase (NAD+): IDH3B (102074132), IDH3A (102070775).
Step 4: 2-Oxoglutarate + Enzyme N6-(lipoyl)lysine => [Dihydrolipoyllysine-residue succinyltransferase] S-succinyldihydrolipoyllysine. 2-Oxoglutarate + Thiamin diphosphate <=> 3-Carboxy-1-hydroxypropyl-ThPP + CO2 (R00621, EC 1.2.4.2). Catalysed by 2-oxoglutarate dehydrogenase E1 component: OGDHL (102071576), OGDH (102073386). Then: 3-Carboxy-1-hydroxypropyl-ThPP + Enzyme N6-(lipoyl)lysine <=> [Dihydrolipoyllysine-residue succinyltransferase] S-succinyldihydrolipoyllysine + Thiamin diphosphate (R03316, EC 1.2.4.2). Catalysed by 2-oxoglutarate dehydrogenase E1 component: OGDHL, OGDH. Alternatively: 2-Oxoglutarate + Enzyme N6-(lipoyl)lysine <=> [Dihydrolipoyllysine-residue succinyltransferase] S-succinyldihydrolipoyllysine + CO2 (R01700, EC 1.2.4.2). Catalysed by 2-oxoglutarate dehydrogenase E1 component: OGDHL, OGDH.
Step 5: [Dihydrolipoyllysine-residue succinyltransferase] S-succinyldihydrolipoyllysine <=> Succinyl-CoA + Enzyme N6-(dihydrolipoyl)lysine. Succinyl-CoA + Enzyme N6-(dihydrolipoyl)lysine <=> CoA + [Dihydrolipoyllysine-residue succinyltransferase] S-succinyldihydrolipoyllysine (R02570, EC 2.3.1.61). Catalysed by 2-oxoglutarate dehydrogenase E2 component (dihydrolipoamide succinyltransferase): DLST (102068916).
Step 6: Enzyme N6-(dihydrolipoyl)lysine <=> Enzyme N6-(lipoyl)lysine. Reaction R07618 (DLD), as in step 4 of reaction sequence 1.
Step 7: Succinyl-CoA <=> Succinate. GTP + Succinate + CoA <=> GDP + Orthophosphate + Succinyl-CoA (R00432, EC 6.2.1.4). Catalysed by succinyl-CoA synthetase alpha subunit: SUCLG1 (102073654); succinyl-CoA synthetase beta subunit: SUCLG2 (102065719), SUCLA2 (102065452). Alternatively: ITP + Succinate + CoA <=> IDP + Orthophosphate + Succinyl-CoA (R00727, EC 6.2.1.4). Catalysed by succinyl-CoA synthetase alpha subunit: SUCLG1; succinyl-CoA synthetase beta subunit: SUCLG2, SUCLA2.
Step 8: Succinate <=> Fumarate. Quinone + Succinate <=> Hydroquinone + Fumarate (R02164, EC 1.3.5.1). Catalysed by succinate dehydrogenase (ubiquinone) flavoprotein subunit: SDHA (102070700); succinate dehydrogenase (ubiquinone) membrane anchor subunit: SDHD (102065675).
Step 9: Fumarate <=> (S)-Malate. (S)-Malate <=> Fumarate + H2O (R01082, EC 4.2.1.2). Catalysed by fumarate hydratase, class II: FH (102070882).
Step 10: (S)-Malate <=> Oxaloacetate. (S)-Malate + NAD+ <=> Oxaloacetate + NADH + H+ (R00342, EC 1.1.1.37). Catalysed by malate dehydrogenase: MDH1 (102074162); malate dehydrogenase: MDH2 (102062976).

[Further reactions]
- Acetyl-CoA + Oxaloacetate <=> Citrate. ATP + Citrate + CoA <=> ADP + Orthophosphate + Acetyl-CoA + Oxaloacetate (R00352, EC 2.3.3.8). Catalysed by ATP citrate (pro-S)-lyase: ACLY (102067752).
- Oxaloacetate => Phosphoenolpyruvate. GTP + Oxaloacetate <=> GDP + Phosphoenolpyruvate + CO2 (R00431, EC 4.1.1.32). Catalysed by phosphoenolpyruvate carboxykinase (GTP): PCK1 (102063732).
- Oxaloacetate => Phosphoenolpyruvate. ITP + Oxaloacetate <=> IDP + Phosphoenolpyruvate + CO2 (R00726, EC 4.1.1.32). Catalysed by phosphoenolpyruvate carboxykinase (GTP): PCK1.

[Other genes on the map]
- PDHX (102067168): pyruvate dehydrogenase protein X component, mitochondrial [K13997]

The pathway described above: Citrate cycle (TCA cycle) - Zonotrichia albicollis (white-throated sparrow)
KEGG pathway zab00020
Class: Metabolism > Carbohydrate metabolism

[Modules complete in this genome]
- Gluconeogenesis, oxaloacetate => fructose-6P (M00003)
- Pyruvate oxidation, pyruvate => acetyl-CoA (M00307)
